# beta-Lactam resistance - Lactobacillus gasseri ATCC 33323
KEGG pathway lga01501
Organism: Lactobacillus gasseri ATCC 33323 (Prokaryotes > Bacteria > Bacilli > Lactobacillus)
Derived from the reference map by orthology, which does not show that the pathway is active here.
Class: Human Diseases > Drug resistance: antimicrobial

The beta-lactam antibiotics are the most widely used group of antibiotics, which exert their effect by interfering with the structural crosslinking of peptidoglycans in bacterial cell walls. Over the past decades, a rapid increase in the number of beta-lactam-resistant clinical isolates is observed. Bacterial resistance to beta-lactam antibiotics can be achieved by any of the following strategies: producing inactivating enzymes called beta-lactamases, altering the beta-lactam targets of penicillin-binding proteins (PBPs), reducing transport of beta-lactams into the periplasmic space via changes in porins, and using the mechanisms for exclusion of beta-lactams by way of efflux pumps. Resistance may result from intrinsic properties of organisms, through gene mutations, and through plasmid- and transposon-specified genes.

Interactions and regulation (reference wiring, genes placed by orthology):
LGAS_1873 [blaI] represses expression of LGAS_1769 [penP].
LGAS_1769 [penP] inhibits beta-Lactam antibiotics.
beta-Lactam antibiotics inhibits LGAS_1025 [mrcA], LGAS_0438 [pbp1b] and LGAS_1452 [pbp2A].

Genes:
LGAS_1873: Predicted transcriptional regulator [K02171]
LGAS_1769: Beta-lactamase class A [K17836; EC 3.5.2.6]
LGAS_1025: Membrane carboxypeptidase (penicillin-binding protein) [K05366; EC 2.4.99.28, 3.4.16.4]
LGAS_0438: Membrane carboxypeptidase (penicillin-binding protein) [K03693]
LGAS_1452: Membrane carboxypeptidase (penicillin-binding protein) [K12555; EC 2.4.99.28, 3.4.16.4]
